A KEGG organism pathway
Organism: Phasianus colchicus (Ring-necked pheasant) (Eukaryotes > Animals > Birds > Galliformes)
Projected from a reference pathway through KEGG orthologs, so not all of it need apply to this organism.

Genes
- DYNC1H1 (116228839): cytoplasmic dynein 1 heavy chain 1 [K10413]
- DYNC2H1 (116230619): cytoplasmic dynein 2 heavy chain 1 [K10414]
- DYNC1I2 (116232861): cytoplasmic dynein 1 intermediate chain 2 isoform X1 [K10415]
- DYNC1I1 (116243254): cytoplasmic dynein 1 intermediate chain 1 [K10415]
- DYNC1LI1 (116227132): cytoplasmic dynein 1 light intermediate chain 1 [K10416]
- DYNC1LI2 (116244051): cytoplasmic dynein 1 light intermediate chain 2 isoform X1 [K10416]
- DYNC2LI1 (116230002): cytoplasmic dynein 2 light intermediate chain 1 [K10417]
- DYNLL2 (116227926): dynein light chain 2, cytoplasmic [K10418]
- 116228424: dynein light chain LC6, flagellar outer arm-like [K10418]
- 116228426: dynein light chain 1, cytoplasmic-like [K10418]
- 116228427: dynein light chain 1, cytoplasmic [K10418]
- 116228429: dynein light chain 2, cytoplasmic-like [K10418]
- DYNLRB2 (116243897): dynein light chain roadblock-type 2 [K10419]
- DYNLRB1 (116244333): dynein light chain roadblock-type 1-like [K10419]
- DYNLT3 (116229839): dynein light chain Tctex-type 3 [K10420]
- DYNLT1 (116240960): dynein light chain Tctex-type 1 [K10420]
- DYNLT2 (116242580): tctex1 domain-containing protein 3 isoform X1 [K25419]
- DYNLT4 (116234028): tctex1 domain-containing protein 4 [K25420]
- DYNLT5 (116235712): tctex1 domain-containing protein 1 [K25421]
- DNAH5 (116226554): dynein heavy chain 5, axonemal [K10408]
- DNAH10 (116228640): dynein heavy chain 10, axonemal isoform X1 [K10408]
- DNAH8 (116229568): dynein heavy chain 8, axonemal [K10408]
- DNAH3 (116230348): dynein heavy chain 3, axonemal isoform X1 [K10408]
- DNAH17 (116232540): dynein heavy chain 17, axonemal isoform X1 [K10408]
- DNAH9 (116232670): dynein heavy chain 9, axonemal [K10408]
- DNAH14 (116233076): dynein heavy chain 14, axonemal isoform X1 [K10408]
- DNAH7 (116233938): dynein heavy chain 7, axonemal isoform X1 [K10408]
- DNAH12 (116238424): dynein heavy chain 12, axonemal isoform X1 [K10408]
- DNAH1 (116241074): dynein heavy chain 1, axonemal [K10408]
- DNAI1 (116239234): dynein intermediate chain 1, axonemal isoform X1 [K10409]
- DNAI2 (116232496): dynein intermediate chain 2, axonemal [K11143]
- DNAI3 (116233237): WD repeat-containing protein 63 [K24722]
- DNAI4 (116235676): WD repeat-containing protein 78 isoform X1 [K24723]
- DNALI1 (116230028): axonemal dynein light intermediate polypeptide 1 [K10410]
- DNAL1 (116229238): dynein light chain 1, axonemal isoform X1 [K10411]
- DNAL4 (116233353): dynein light chain 4, axonemal [K10412]
- DCTN1 (116225625): dynactin subunit 1 isoform X1 [K04648]
- DCTN2 (116238872): dynactin subunit 2 isoform X1 [K10424]
- DCTN3 (116239226): dynactin subunit 3 [K10425]
- DCTN4 (116232141): dynactin subunit 4 isoform X1 [K10426]
- DCTN5 (116237567): dynactin subunit 5 [K10427]
- DCTN6 (116238052): dynactin subunit 6 isoform X1 [K10428]
- ACTR1A (116231669): alpha-centractin [K16575]
- ACTR10 (116236597): actin-related protein 10 [K16576]
- 116236631: actin-related protein 10 isoform X1 [K16576]
- CAPZA3 (116231832): F-actin-capping protein subunit alpha-3 [K10364]
- CAPZA1 (116236881): F-actin-capping protein subunit alpha-1 [K10364]
- CAPZA2 (116243973): F-actin-capping protein subunit alpha-2 [K10364]
- CAPZB (116242559): F-actin-capping protein subunit beta [K10365]
- BICDL1 (116228411): BICD family-like cargo adapter 1 [K16756]
- HOOK3 (116239284): protein Hook homolog 3 isoform X1 [K16536]
- 116226768: tubulin alpha-4 chain [K07374]
- 116226877: tubulin alpha-2 chain [K07374]
- TUBA4A (116232958): tubulin alpha-4A chain isoform X1 [K07374]
- 116235428: tubulin alpha-3 chain [K07374]
- 116236468: tubulin alpha-3 chain [K07374]
- 116238732: tubulin alpha-8 chain [K07374]
- 116239280: tubulin alpha chain-like [K07374]
- TUBB1 (116225391): tubulin beta-1 chain isoform X1 [K07375]
- TUBB6 (116226214): tubulin beta-6 chain [K07375]
- 116226414: tubulin beta-2 chain isoform X1 [K07375]
- TUBB4B (116234155): tubulin beta-4B chain [K07375]
- TUBB (116240264): tubulin beta chain [K07375]
- TUBB3 (116243890): tubulin beta-3 chain [K07375]
- 116244341: tubulin beta-2 chain-like [K07375]
- TUBG1 (116233599): tubulin gamma-1 chain [K10389]
- TUBD1 (116227962): tubulin delta chain isoform X1 [K10390]
- KIF5C (116227449): kinesin heavy chain isoform X1 [K10396; EC 5.6.1.3]
- KIF5A (116238870): kinesin heavy chain-like [K10396; EC 5.6.1.3]
- KIF5B (116244392): kinesin-1 heavy chain isoform X1 [K10396; EC 5.6.1.3]
- KLC1 (116228811): kinesin light chain 1 isoform X1 [K10407]
- KLC4 (116235291): kinesin light chain 4 isoform X1 [K10407]
- KIF3A (116232238): kinesin-like protein KIF3A [K10394]
- KIF3B (116225923): kinesin-like protein KIF3B [K20196]
- KIFAP3 (116230478): kinesin-associated protein 3 isoform X1 [K25388]
- KIF3C (116230685): kinesin-like protein KIF3C [K20197]
- KIF17 (116238356): LOW QUALITY PROTEIN: kinesin-like protein KIF17 [K20198]
- KIF1A (116230987): kinesin-like protein KIF1A isoform X1 [K10392]
- KIF1B (116242536): kinesin-like protein KIF1B isoform X1 [K10392]
- KIF13A (116226491): kinesin-like protein KIF13A isoform X1 [K17914]
- KIF13B (116235604): kinesin-like protein KIF13B isoform X1 [K17914]
- KIF14 (116230569): kinesin-like protein KIF14 [K17915]
- KIF16B (116235283): kinesin-like protein KIF16B isoform X1 [K17916]
- STARD9 (116229226): stAR-related lipid transfer protein 9 [K16491]
- KIF4A (116229506): chromosome-associated kinesin KIF4A isoform X1 [K10395]
- KIF7 (116225384): kinesin-like protein KIF7 isoform X1 [K18806]
- KIF21A (116233943): kinesin-like protein KIF21A isoform X1 [K24185]
- KIF21B (116238718): kinesin-like protein KIF21B isoform X1 [K24185]
- KIF27 (116234669): kinesin-like protein KIF27 isoform X1 [K24186]
- KIF11 (116231761): kinesin-like protein KIF11 [K10398]
- KIF20A (116232051): kinesin-like protein KIF20A [K10402]
- 116242211: kinesin-like protein KIF20A isoform X1 [K10402]
- KIF23 (116225492): kinesin-like protein KIF23 isoform X1 [K17387]
- CENPE (116238925): centromere-associated protein E [K11498]
- KIF18A (116237847): kinesin-like protein KIF18A [K10401]
- KIF18B (116233864): kinesin-like protein KIF18B [K26156]
- KIF19 (116232500): kinesin-like protein KIF19 [K26157]
- KIF6 (116229637): kinesin-like protein KIF6 isoform X1 [K10397]
- KIF9 (116238218): kinesin-like protein KIF9 isoform X1 [K10397]
- KIF26A (116228805): kinesin-like protein KIF26A [K10404]
- KIF26B (116233138): kinesin-like protein KIF26B [K10404]
- KIF12 (116228076): LOW QUALITY PROTEIN: kinesin-like protein KIF12 [K10399]
- KIF15 (116227204): kinesin-like protein KIF15 [K10400]
- KIF2B (116232406): kinesin-like protein KIF2B [K10393]
- KIF2C (116233964): kinesin-like protein KIF2C isoform X1 [K10393]
- KIF2A (116238502): kinesin-like protein KIF2A isoform X1 [K10393]
- KIFC1 (116236754): carboxy-terminal kinesin 2-like [K10405; EC 5.6.1.4]
- KIFC3 (116243868): kinesin-like protein KIFC3 [K10406]
- KIF25 (116243245): LOW QUALITY PROTEIN: kinesin-like protein KIF25 [K18627]
- MYO1C (116228098): unconventional myosin-Ic isoform X1 [K10356]
- MYO1H (116228541): unconventional myosin-Ih isoform X1 [K10356]
- MYO1D (116233851): unconventional myosin-Id isoform X1 [K10356]
- MYO1B (116235965): unconventional myosin-Ib isoform X1 [K10356]
- MYO1F (116236109): unconventional myosin-If [K10356]
- MYO1G (116238248): unconventional myosin-Ig isoform X1 [K10356]
- MYO1A (116239807): unconventional myosin-Ia isoform X1 [K10356]
- MYO1E (116244644): unconventional myosin-Ie isoform X1 [K10356]
- MYO3B (116232816): myosin-IIIb [K08834; EC 2.7.11.1]
- MYO3A (116243239): myosin-IIIa-like [K08834; EC 2.7.11.1]
- 116236158: unconventional myosin-Vb-like [K10357]
- MYO5A (116244682): unconventional myosin-Va isoform X1 [K10357]
- MYO5C (116244683): unconventional myosin-Vc [K10357]
- MYO6 (116240784): unconventional myosin-VI isoform X1 [K10358]
- MYO7A (116233894): unconventional myosin-VIIa [K10359]
- MYO7B (116236357): unconventional myosin-VIIb [K21868]
- MYO9B (116235699): unconventional myosin-IXb isoform X1 [K10360]
- MYO9A (116244509): unconventional myosin-IXa isoform X1 [K10360]
- MYO10 (116226370): unconventional myosin-X [K12559]
- 116232930: unconventional myosin-X-like [K12559]
- MYO15A (116237662): unconventional myosin-XV [K10361]
- MYO16 (116242797): unconventional myosin-XVI [K17481]
- MYO18A (116228045): unconventional myosin-XVIIIa isoform X1 [K10362]
- MYO18B (116228527): unconventional myosin-XVIIIb [K10362]
- MYO19 (116227944): unconventional myosin-XIX [K25838]
- MYH7B (116235140): myosin-7B [K24220]
- 116235564: myosin heavy chain, skeletal muscle, adult isoform X1 [K24220]
- 116235565: myosin heavy chain, skeletal muscle, adult-like [K24220]
- 116235571: myosin heavy chain, skeletal muscle, adult-like [K24220]
- 116235572: myosin heavy chain, skeletal muscle, adult-like [K24220]
- 116235573: myosin-1B-like [K24220]
- 116235574: myosin-1B-like [K24220]
- MYH15 (116242433): myosin-15 [K24220]
- 116228246: myosin-7-like [K17751]
- 116240188: myosin-7 [K17751]
- MYH10 (116232668): myosin-10 isoform X1 [K10352]
- MYH9 (116233292): myosin-9 isoform X1 [K10352]
- MYH11 (116237475): myosin-11 isoform X1 [K10352]
- MYL1 (116235997): myosin light chain 1/3, skeletal muscle isoform [K05738]
- MYL3 (116238242): myosin light chain 3 [K12749]
- MYL4 (116233806): myosin light chain 4 isoform X1 [K12750]
- MYL6 (116241871): uncharacterized protein LOC116241871 [K12751]
- MYL2 (116228589): myosin regulatory light chain 2, ventricular/cardiac muscle isoform [K10351]
- MYL9 (116236856): myosin regulatory light polypeptide 9 [K12755]
- MYL10 (116228164): myosin regulatory light chain 10 [K12756]
- 116226181: myosin regulatory light chain 2, smooth muscle minor isoform [K12757]
- 116226182: myosin regulatory light chain 2, smooth muscle minor isoform-like [K12757]
- ACTA1 (116242793): actin, alpha skeletal muscle [K10354]
- ACTA2 (116238137): actin, aortic smooth muscle [K12313]
- 116229100: actin, alpha cardiac muscle 1-like isoform X1 [K12314]
- ACTC1 (116229330): actin, alpha cardiac muscle 1 [K12314]
- ACTG2 (116234494): actin, gamma-enteric smooth muscle [K12315]
- ACTG1 (116232509): actin, cytoplasmic 2 [K05692]
- ACTB (116237546): actin, cytoplasmic 1 [K05692]
- 116244547: actin, cytoplasmic type 5 isoform X1 [K05692]
- TNNC1 (116239338): troponin C, slow skeletal and cardiac muscles [K05865]
- TNNI1 (116238743): troponin I, slow skeletal muscle isoform X1 [K10371]
- TNNT1 (116239626): troponin T, slow skeletal muscle isoform X1 [K10372]
- TNNC2 (116225705): troponin C, skeletal muscle [K12042]
- TNNI2 (116242983): troponin I, fast skeletal muscle isoform X1 [K12043]
- TNNT3 (116242895): troponin T, fast skeletal muscle [K12046]
- TNNI3 (116239621): troponin I, cardiac muscle [K12044]
- TNNT2 (116238742): troponin T, cardiac muscle [K12045]
- TPM1 (116244609): tropomyosin alpha-1 chain isoform X1 [K10373]
- TPM2 (116239687): tropomyosin beta chain isoform X1 [K10374]
- TPM3 (116237314): tropomyosin alpha-3 chain isoform X1 [K09290]
- TPM4 (116235681): tropomyosin alpha-4 chain isoform X1 [K10375]

This pathway is Motor proteins - Phasianus colchicus (Ring-necked pheasant).
KEGG pathway pcoc04814
Class: Cellular Processes > Cell motility
